Organism: Aureobasidium melanogenum CBS 110374. Proteins placed by automatic annotation (unreviewed entries).

Other members. Genes: M437DRAFT_69209 (A0A074VEL9), M437DRAFT_50725 (A0A074WH58)

Pathway: selenocysteinyl-tRNA(Sec) biosynthesis (aminoacyl-trna biosynthesis) in Aureobasidium melanogenum CBS 110374.
